A KEGG organism pathway
Organism: Bacteroides nordii (Prokaryotes > Bacteria > Bacteroidota > Bacteroides)
Genes are placed on KEGG's reference pathway by orthology. The organism may not use every step.

Reactions:
L-Glutamate => L-Glutamyl-tRNA(Glu). tRNA(Glu) + L-Glutamate + ATP <=> L-Glutamyl-tRNA(Glu) + Diphosphate + AMP (R05578, EC 6.1.1.17). Catalysed by glutamyl-tRNA synthetase: gltX (K8P02_16040).
Hydroxymethylbilane => Uroporphyrinogen III. Hydroxymethylbilane <=> Uroporphyrinogen III + H2O (R03165, EC 4.2.1.75). Catalysed by uroporphyrinogen-III synthase: K8P02_18650.
Cob(II)yrinate a,c diamide => Adenosyl cobyrinate a,c diamide. 2 ATP + 2 Cob(II)yrinate a,c diamide + [Reduced NADPH---hemoprotein reductase] <=> 2 Triphosphate + 2 Adenosyl cobyrinate a,c diamide + [Oxidized NADPH---hemoprotein reductase] (R12184, EC 2.5.1.17). Catalysed by cob(I)alamin adenosyltransferase: K8P02_16235.
Cob(I)yrinate a,c diamide => Adenosyl cobyrinate a,c diamide. Cob(I)yrinate a,c diamide + ATP <=> Adenosyl cobyrinate a,c diamide + Triphosphate (R05220, EC 2.5.1.17). Catalysed by cob(I)alamin adenosyltransferase: K8P02_16235.
Cob(I)alamin => Cobamide coenzyme. ATP + Cob(I)alamin <=> Triphosphate + Cobamide coenzyme (R01492, EC 2.5.1.17). Catalysed by cob(I)alamin adenosyltransferase: K8P02_16235.
Cobinamide => Adenosyl cobinamide. ATP + Cobinamide <=> Triphosphate + Adenosyl cobinamide (R07268, EC 2.5.1.17). Catalysed by cob(I)alamin adenosyltransferase: K8P02_16235.

This pathway is Porphyrin metabolism - Bacteroides nordii.
KEGG pathway bno00860
Class: Metabolism > Metabolism of cofactors and vitamins
